Putative Transporters in Streptomyces jeddahensis G25 2015
Subsystem of EMBL GEMs Streptomyces jeddahensis G25 2015, a genome-scale metabolic model of Streptomyces jeddahensis G25 2015. It holds 4 reactions and 2 genes.
The model file names no subsystems; reactions are grouped by the subsystem or pathway that their identifiers have in BiGG, VMH, KEGG or MetaCyc, so a group may be only a fragment of its pathway.

1. Cyanate transport via proton symport (CYNTt2)
   Cyanate [extracellular space] + H+ [extracellular space] -> Cyanate [cytosol] + H+ [cytosol]
   Genes: WP_067283275.1

2. D-glucarate transport via proton symport, reversible (GLCRt2r)
   D-Glucarate [extracellular space] + H+ [extracellular space] <-> D-Glucarate [cytosol] + H+ [cytosol]

3. 3-hydroxycinnamic acid transport via proton symport, reversible (HCINNMt2r)
   3-hydroxycinnamic acid [extracellular space] + H+ [extracellular space] <-> 3-hydroxycinnamic acid [cytosol] + H+ [cytosol]
   Genes: WP_078067092.1

4. 3-(3-hydroxyphenyl)propionate transport via proton symport, reversible (HPPPNt2r)
   3-(3-hydroxy-phenyl)propionate [extracellular space] + H+ [extracellular space] <-> 3-(3-hydroxy-phenyl)propionate [cytosol] + H+ [cytosol]
   Genes: WP_078067092.1

Genes: WP_067283275.1, WP_078067092.1